IMP biosynthesis via de novo pathway in Paraburkholderia susongensis

Class: Purine metabolism. Proteins placed by automatic annotation (unreviewed entries).

Sub-pathway: IMP from 5-formamido-1-(5-phospho-D-ribosyl)imidazole-4-carboxamide
Step 1 of 1: IMP cyclohydrolase (EC 3.5.4.10); phosphoribosylaminoimidazolecarboxamide formyltransferase (EC 2.1.2.3). Genes: purH (SAMN06265784_109122, A0A1X7LU13)
  IMP + H2O = 5-formamido-1-(5-phospho-D-ribosyl)imidazole-4-carboxamide [RHEA:18445]
  (6R)-10-formyltetrahydrofolate + 5-amino-1-(5-phospho-beta-D-ribosyl)imidazole-4-carboxamide = 5-formamido-1-(5-phospho-D-ribosyl)imidazole-4-carboxamide + (6S)-5,6,7,8-tetrahydrofolate [RHEA:22192]

Sub-pathway: N(1)-(5-phospho-D-ribosyl)glycinamide from 5-phospho-alpha-D-ribose 1-diphosphate
Step 1 of 2: amidophosphoribosyltransferase (EC 2.4.2.14). Genes: purF (SAMN06265784_11717, A0A1X7M352)
  5-phospho-beta-D-ribosylamine + L-glutamate + diphosphate = 5-phospho-alpha-D-ribose 1-diphosphate + L-glutamine + H2O [RHEA:14905]
Step 2 of 2: phosphoribosylamine--glycine ligase (EC 6.3.4.13). Genes: purD (SAMN06265784_104595, A0A1X7KYR2)
  5-phospho-beta-D-ribosylamine + glycine + ATP = N(1)-(5-phospho-beta-D-ribosyl)glycinamide + ADP + phosphate + H(+) [RHEA:17453]

Sub-pathway: N(2)-formyl-N(1)-(5-phospho-D-ribosyl)glycinamide from N(1)-(5-phospho-D-ribosyl)glycinamide (10-formyl THF route)
Step 1 of 1: phosphoribosylglycinamide formyltransferase 1 (EC 2.1.2.2). Genes: purN (SAMN06265784_11842, A0A1X7M445)
  N(1)-(5-phospho-beta-D-ribosyl)glycinamide + (6R)-10-formyltetrahydrofolate = N(2)-formyl-N(1)-(5-phospho-beta-D-ribosyl)glycinamide + (6S)-5,6,7,8-tetrahydrofolate + H(+) [RHEA:15053]

Sub-pathway: N(2)-formyl-N(1)-(5-phospho-D-ribosyl)glycinamide from N(1)-(5-phospho-D-ribosyl)glycinamide (formate route)
Step 1 of 1: phosphoribosylglycinamide formyltransferase 2 (EC 6.3.1.21). Genes: purT (SAMN06265784_104551, A0A1X7KZQ8)
  N(1)-(5-phospho-beta-D-ribosyl)glycinamide + formate + ATP = N(2)-formyl-N(1)-(5-phospho-beta-D-ribosyl)glycinamide + ADP + phosphate + H(+) [RHEA:24829]

Sub-pathway: 5-amino-1-(5-phospho-D-ribosyl)imidazole from N(2)-formyl-N(1)-(5-phospho-D-ribosyl)glycinamide
Step 1 of 2: phosphoribosylformylglycinamidine synthase (EC 6.3.5.3). Genes: purL (SAMN06265784_102184, A0A1X7J4P3)
  N(2)-formyl-N(1)-(5-phospho-beta-D-ribosyl)glycinamide + L-glutamine + ATP + H2O = 2-formamido-N(1)-(5-O-phospho-beta-D-ribosyl)acetamidine + L-glutamate + ADP + phosphate + H(+) [RHEA:17129]
Step 2 of 2: phosphoribosylformylglycinamidine cyclo-ligase (EC 6.3.3.1). Genes: purM (SAMN06265784_104112, A0A1X7KNB2)
  2-formamido-N(1)-(5-O-phospho-beta-D-ribosyl)acetamidine + ATP = 5-amino-1-(5-phospho-beta-D-ribosyl)imidazole + ADP + phosphate + H(+) [RHEA:23032]

Sub-pathway: 5-amino-1-(5-phospho-D-ribosyl)imidazole-4-carboxylate from 5-amino-1-(5-phospho-D-ribosyl)imidazole (N5-CAIR route)
Step 1 of 2: 5-(carboxyamino)imidazole ribonucleotide synthase (EC 6.3.4.18). Genes: purK (SAMN06265784_10927, A0A1X7LSP0)
  5-amino-1-(5-phospho-beta-D-ribosyl)imidazole + hydrogencarbonate + ATP = 5-carboxyamino-1-(5-phospho-D-ribosyl)imidazole + ADP + phosphate + 2 H(+) [RHEA:19317]
Step 2 of 2: 5-(carboxyamino)imidazole ribonucleotide mutase (EC 5.4.99.18). Genes: purE (SAMN06265784_10928, A0A1X7LTF2)
  5-carboxyamino-1-(5-phospho-D-ribosyl)imidazole + H(+) = 5-amino-1-(5-phospho-D-ribosyl)imidazole-4-carboxylate [RHEA:13193]

Sub-pathway: 5-amino-1-(5-phospho-D-ribosyl)imidazole-4-carboxamide from 5-amino-1-(5-phospho-D-ribosyl)imidazole-4-carboxylate
Step 1 of 2: phosphoribosylaminoimidazolesuccinocarboxamide synthase (EC 6.3.2.6). Genes: purC (SAMN06265784_10929, A0A1X7LTW1)
  5-amino-1-(5-phospho-D-ribosyl)imidazole-4-carboxylate + L-aspartate + ATP = (2S)-2-[5-amino-1-(5-phospho-beta-D-ribosyl)imidazole-4-carboxamido]succinate + ADP + phosphate + 2 H(+) [RHEA:22628]
Step 2 of 2: adenylosuccinate lyase (EC 4.3.2.2). Genes: SAMN06265784_109145 (A0A1X7LUK8)
  N(6)-(1,2-dicarboxyethyl)-AMP = fumarate + AMP [RHEA:16853]
  (2S)-2-[5-amino-1-(5-phospho-beta-D-ribosyl)imidazole-4-carboxamido]succinate = 5-amino-1-(5-phospho-beta-D-ribosyl)imidazole-4-carboxamide + fumarate [RHEA:23920]

Sub-pathway: formate from 10-formyl-5,6,7,8-tetrahydrofolate
Step 1 of 1: formyltetrahydrofolate deformylase (EC 3.5.1.10). Genes: purU (SAMN06265784_10337, A0A1X7JVK3)
  (6R)-10-formyltetrahydrofolate + H2O = (6S)-5,6,7,8-tetrahydrofolate + formate + H(+) [RHEA:19833]
